MapMan bin: Multi-process regulation > TOR (Target Of Rapamycin) signalling > TORC complex
Species: Prasinoderma coloniale
Database: MapMan bin assignment (PLAZA 5.0)
Identifier: 27.10.1
Parent bin: Multi-process regulation > TOR (Target Of Rapamycin) signalling
Child terms with annotated genes: Multi-process regulation > TOR (Target Of Rapamycin) signalling > TORC complex > phosphatidylinositol kinase component TOR (1); Multi-process regulation > TOR (Target Of Rapamycin) signalling > TORC complex > regulatory component RAPTOR (1); Multi-process regulation > TOR (Target Of Rapamycin) signalling > TORC complex > regulatory component LST8 (1)

Multi-process regulation > TOR (Target Of Rapamycin) signalling > TORC complex > phosphatidylinositol kinase component TOR (1):
- PRCOL_00002418

Multi-process regulation > TOR (Target Of Rapamycin) signalling > TORC complex > regulatory component RAPTOR (1):
PRCOL_00002325

Multi-process regulation > TOR (Target Of Rapamycin) signalling > TORC complex > regulatory component LST8 (1):
- PRCOL_00005554
